A KEGG organism pathway
Organism: Methanothermus sociabilis JCM 10723 (Prokaryotes > Archaea > Methanobacteriota > Methanobacteriales)
Derived from the reference map by orthology, which does not show that the pathway is active here.
Only part of this genome's gene assignments is listed here.

## Reactions
* L-Asparaginyl-tRNA(Asn) => L-Aspartyl-tRNA(Asn). L-Asparaginyl-tRNA(Asn) + L-Glutamate + Orthophosphate + ADP <=> L-Aspartyl-tRNA(Asn) + L-Glutamine + ATP + H2O (R04212, EC 6.3.5.6). Catalysed by aspartyl-tRNA(Asn)/glutamyl-tRNA(Gln) amidotransferase subunit B: gatB (JCM10723_09420).
* Glutaminyl-tRNA => L-Glutamyl-tRNA(Gln). Glutaminyl-tRNA + L-Glutamate + Orthophosphate + ADP <=> L-Glutamyl-tRNA(Gln) + L-Glutamine + ATP + H2O (R03905, EC 6.3.5.7). Catalysed by aspartyl-tRNA(Asn)/glutamyl-tRNA(Gln) amidotransferase subunit B: gatB; glutamyl-tRNA(Gln) amidotransferase subunit E: gatE (JCM10723_02080).
* L-Lysine => L-Lysyl-tRNA. ATP + L-Lysine + tRNA(Lys) <=> AMP + Diphosphate + L-Lysyl-tRNA (R03658, EC 6.1.1.6). Catalysed by lysyl-tRNA synthetase, class I: lysS (JCM10723_12070).
* L-Glutamate => L-Glutamyl-tRNA(Glu). tRNA(Glu) + L-Glutamate + ATP <=> L-Glutamyl-tRNA(Glu) + Diphosphate + AMP (R05578, EC 6.1.1.17). Catalysed by glutamyl-tRNA synthetase: gltX (JCM10723_06040).

The pathway described above: Aminoacyl-tRNA biosynthesis - Methanothermus sociabilis JCM 10723
KEGG pathway msoc00970
Class: Genetic Information Processing > Translation
